Organism: Oceanihabitans sediminis. Proteins placed by automatic annotation (unreviewed entries).

Member: 3-deoxy-8-phosphooctulonate synthase (EC 2.5.1.55). Genes: DU428_12970 (A0A368P256)
  D-arabinose 5-phosphate + phosphoenolpyruvate + H2O = 3-deoxy-alpha-D-manno-2-octulosonate-8-phosphate + phosphate [RHEA:14053]

Pathway: lipopolysaccharide biosynthesis (bacterial outer membrane biogenesis) in Oceanihabitans sediminis.
